Pathway: Cysteine and methionine metabolism - Streptomyces chengbuensis
KEGG pathway sche00270
Organism: Streptomyces chengbuensis (Prokaryotes > Bacteria > Actinomycetota > Streptomyces)
Projected from a reference pathway through KEGG orthologs, so not all of it need apply to this organism.
Class: Metabolism > Amino acid metabolism

Methionine degradation (module M00035, complete in this genome)
1) L-Methionine => S-Adenosyl-L-methionine. Orthophosphate + Diphosphate + S-Adenosyl-L-methionine <=> ATP + L-Methionine + H2O (R00177, EC 2.5.1.6). Catalysed by S-adenosylmethionine synthetase: metK (QRN89_05425).
2) S-Adenosyl-L-methionine => S-Adenosyl-L-homocysteine. S-Adenosyl-L-methionine + DNA cytosine <=> S-Adenosyl-L-homocysteine + 5-Methylcytosine in DNA (R04858, EC 2.1.1.37). Catalysed by DNA (cytosine-5)-methyltransferase 1: QRN89_09805, QRN89_09810, QRN89_12870, QRN89_12875, QRN89_23710.
3) S-Adenosyl-L-homocysteine => L-Homocysteine. S-Adenosyl-L-homocysteine + H2O <=> Adenosine + L-Homocysteine (R00192, EC 3.13.2.1). Catalysed by adenosylhomocysteinase: ahcY (QRN89_13625).
4) L-Serine + L-Homocysteine => L-Cystathionine. L-Serine + L-Homocysteine <=> L-Cystathionine + H2O (R01290, EC 4.2.1.22). Catalysed by cystathionine beta-synthase: QRN89_13975.

Methionine biosynthesis, aspartate => homoserine => methionine (module M00017, partly present)
1) L-Aspartate => 4-Phospho-L-aspartate. ATP + L-Aspartate <=> ADP + 4-Phospho-L-aspartate (R00480, EC 2.7.2.4). Catalysed by aspartate kinase: QRN89_18955.
2) 4-Phospho-L-aspartate => L-Aspartate 4-semialdehyde. L-Aspartate 4-semialdehyde + Orthophosphate + NADP+ <=> 4-Phospho-L-aspartate + NADPH + H+ (R02291, EC 1.2.1.11). Catalysed by aspartate-semialdehyde dehydrogenase: QRN89_11880, QRN89_18960.
3) L-Aspartate 4-semialdehyde <=> L-Homoserine. L-Homoserine + NAD+ <=> L-Aspartate 4-semialdehyde + NADH + H+ (R01773, EC 1.1.1.3). Catalysed by homoserine dehydrogenase: QRN89_23820. Alternatively: L-Homoserine + NADP+ <=> L-Aspartate 4-semialdehyde + NADPH + H+ (R01775, EC 1.1.1.3). Catalysed by homoserine dehydrogenase: QRN89_23820.
4) L-Homoserine <=> O-Succinyl-L-homoserine. Reaction R01777. No gene is listed for this step.
5) O-Succinyl-L-homoserine => L-Cystathionine. O-Succinyl-L-homoserine + L-Cysteine <=> L-Cystathionine + Succinate (R03260, EC 2.5.1.48). Catalysed by cystathionine gamma-synthase: QRN89_01350, QRN89_21870.
6) From the product of step 3: L-Homoserine => O-Phospho-L-homoserine. ATP + L-Homoserine <=> ADP + O-Phospho-L-homoserine (R01771, EC 2.7.1.39). Catalysed by homoserine kinase: thrB (QRN89_23830).
7) O-Phospho-L-homoserine => L-Cystathionine. Reaction R13363. No gene is listed for this step.
8) L-Cystathionine => L-Homocysteine. L-Cystathionine + H2O <=> L-Homocysteine + Ammonia + Pyruvate (R01286, EC 4.4.1.13). Catalysed by cysteine-S-conjugate beta-lyase: QRN89_18775.
9) L-Homocysteine => L-Methionine. 5-Methyltetrahydrofolate + L-Homocysteine <=> Tetrahydrofolate + L-Methionine (R00946, EC 2.1.1.13). Catalysed by 5-methyltetrahydrofolate--homocysteine methyltransferase: metH (QRN89_06385).

Further reactions
* S-Adenosylmethioninamine => 5'-Methylthioadenosine. S-Adenosylmethioninamine + Putrescine <=> 5'-Methylthioadenosine + Spermidine (R01920, EC 2.5.1.16). Catalysed by spermidine synthase: QRN89_18750, QRN89_24260.
* 5'-Methylthioadenosine => S-Methyl-5-thio-D-ribose 1-phosphate. 5'-Methylthioadenosine + Orthophosphate <=> Adenine + S-Methyl-5-thio-D-ribose 1-phosphate (R01402, EC 2.4.2.28). Catalysed by 5'-methylthioadenosine phosphorylase: QRN89_14545; purine-nucleoside/S-methyl-5'-thioadenosine phosphorylase / adenosine deaminase: pgeF (QRN89_08635).
* S-Methyl-5-thio-D-ribose 1-phosphate <=> S-Methyl-5-thio-D-ribulose 1-phosphate (R04420, EC 5.3.1.23). Catalysed by methylthioribose-1-phosphate isomerase: mtnA (QRN89_13565).
* L-Cystathionine <=> L-Cysteine. L-Cystathionine + H2O <=> L-Cysteine + Ammonia + 2-Oxobutanoate (R01001, EC 4.4.1.1). Catalysed by cystathionine gamma-lyase: QRN89_17470.
* L-Homocysteine => L-Methionine. S-Methyl-L-methionine + L-Homocysteine <=> 2 L-Methionine (R11063, EC 2.1.1.10). Catalysed by homocysteine S-methyltransferase: mmuM (QRN89_26555).
* O-Acetyl-L-homoserine => L-Homocysteine. O-Acetyl-L-homoserine + Thiosulfate + Thioredoxin + H+ <=> L-Homocysteine + Sulfite + Thioredoxin disulfide + Acetate (R02026). Catalysed by cystathionine gamma-synthase: QRN89_01350, QRN89_21870.
* O-Acetyl-L-homoserine => L-Cystathionine. O-Acetyl-L-homoserine + L-Cysteine <=> L-Cystathionine + Acetate (R03217, EC 2.5.1.48). Catalysed by cystathionine gamma-synthase: QRN89_01350, QRN89_21870.
* O-Succinyl-L-homoserine => 2-Oxobutanoate. O-Succinyl-L-homoserine + H2O <=> 2-Oxobutanoate + Succinate + Ammonia (R00999, EC 2.5.1.48). Catalysed by cystathionine gamma-synthase: QRN89_01350, QRN89_21870.
* 2-Oxobutanoate <=> (S)-2-Aminobutanoate. (S)-2-Aminobutanoate + 2-Oxoglutarate <=> 2-Oxobutanoate + L-Glutamate (R10991, EC 2.6.1.42). Catalysed by branched-chain amino acid aminotransferase: QRN89_05770, QRN89_24715.
* (S)-2-Aminobutanoate => gamma-L-Glutamyl-L-2-aminobutyrate. ATP + L-Glutamate + (S)-2-Aminobutanoate <=> ADP + Orthophosphate + gamma-L-Glutamyl-L-2-aminobutyrate (R10993, EC 6.3.2.2). Catalysed by glutamate---cysteine ligase: egtA (QRN89_31890).
* O-Succinyl-L-homoserine => L-Homocysteine. O-Succinyl-L-homoserine + Hydrogen sulfide <=> L-Homocysteine + Succinate (R01288, EC 2.5.1.48). Catalysed by cystathionine gamma-synthase: QRN89_01350, QRN89_21870.
* L-Cysteine <=> Pyruvate. L-Cysteine + H2O <=> Hydrogen sulfide + Pyruvate + Ammonia (R00782, EC 4.4.1.1, 4.4.1.13, 4.4.1.28). Catalysed by cystathionine gamma-lyase: QRN89_17470; cysteine-S-conjugate beta-lyase: QRN89_18775; L-cysteine desulfidase: QRN89_03940.
* 3-Sulfino-L-alanine => 3-Sulfinylpyruvate. 3-Sulfino-L-alanine + 2-Oxoglutarate <=> 3-Sulfinylpyruvate + L-Glutamate (R02619, EC 2.6.1.1). Catalysed by aspartate aminotransferase: QRN89_20585.
* Mercaptopyruvate => Pyruvate. Mercaptopyruvate + Thioredoxin <=> Hydrogen sulfide + Pyruvate + Thioredoxin disulfide (R03105, EC 2.8.1.2). Catalysed by thiosulfate/3-mercaptopyruvate sulfurtransferase: QRN89_16345, QRN89_26140.
* L-Cysteine <=> Mercaptopyruvate. L-Cysteine + 2-Oxoglutarate <=> Mercaptopyruvate + Glutamate (R00896, EC 2.6.1.1). Catalysed by aspartate aminotransferase: QRN89_20585.
* L-Cysteate <=> 3-Sulfopyruvate. L-Cysteate + 2-Oxoglutarate <=> 3-Sulfopyruvate + L-Glutamate (R02433, EC 2.6.1.1). Catalysed by aspartate aminotransferase: QRN89_20585.
* D-Cysteine => Pyruvate. D-Cysteine + H2O <=> Hydrogen sulfide + Ammonia + Pyruvate (R01874, EC 4.4.1.15). Catalysed by D-cysteine desulfhydrase: QRN89_07085, QRN89_30780.
* L-Cystine => Thiocysteine. L-Cystine + H2O <=> Pyruvate + Ammonia + Thiocysteine (R02408, EC 4.4.1.1, 4.4.1.13). Catalysed by cystathionine gamma-lyase: QRN89_17470; cysteine-S-conjugate beta-lyase: QRN89_18775.
* L-Serine => Dehydroalanine. L-Serine <=> Dehydroalanine + H2O (R00590, EC 4.3.1.17). Catalysed by L-serine dehydratase: QRN89_24430.
* O-Phospho-L-serine <=> 3-Phosphonooxypyruvate. O-Phospho-L-serine + 2-Oxoglutarate <=> 3-Phosphonooxypyruvate + L-Glutamate (R04173, EC 2.6.1.52). Catalysed by phosphoserine aminotransferase: serC (QRN89_15580).
* 3-Phosphonooxypyruvate <=> 3-Phospho-D-glycerate. 3-Phospho-D-glycerate + NAD+ <=> 3-Phosphonooxypyruvate + NADH + H+ (R01513, EC 1.1.1.95). Catalysed by D-3-phosphoglycerate dehydrogenase / 2-oxoglutarate reductase: QRN89_10010, serA (QRN89_24655).
* (2R)-3-Sulfolactate <=> 3-Sulfopyruvate. (2R)-3-Sulfolactate + NAD+ <=> 3-Sulfopyruvate + NADH + H+ (R07136, EC 1.1.1.37). Catalysed by malate dehydrogenase: QRN89_21280.

Modules complete in this genome
* Methionine degradation (M00035)
* Cysteine biosynthesis, homocysteine + serine => cysteine (M00338)
